Pathway: Biotin metabolism - Actinoallomurus sp. NBC_01490
KEGG pathway actq00780
Organism: Actinoallomurus sp. NBC_01490 (Prokaryotes > Bacteria > Actinomycetota > Actinoallomurus)
Projected from a reference pathway through KEGG orthologs, so not all of it need apply to this organism.
Class: Metabolism > Metabolism of cofactors and vitamins

## Biotin biosynthesis, pimeloyl-ACP/CoA => biotin (module M00123, complete in this genome)
(1) Pimeloyl-[acyl-carrier protein] => 8-Amino-7-oxononanoate. Pimeloyl-[acyl-carrier protein] + L-Alanine <=> 8-Amino-7-oxononanoate + Acyl-carrier protein + CO2 (R10124, EC 2.3.1.47). Catalysed by 8-amino-7-oxononanoate synthase: OG417_14755.
(2) New starting compound: Pimeloyl-CoA => 8-Amino-7-oxononanoate. Pimeloyl-CoA + L-Alanine <=> 8-Amino-7-oxononanoate + CoA + CO2 (R03210, EC 2.3.1.47). Catalysed by 8-amino-7-oxononanoate synthase: OG417_14755.
(3) 8-Amino-7-oxononanoate => 7,8-Diaminononanoate. S-Adenosyl-L-methionine + 8-Amino-7-oxononanoate <=> S-Adenosyl-4-methylthio-2-oxobutanoate + 7,8-Diaminononanoate (R03231, EC 2.6.1.62). Catalysed by adenosylmethionine---8-amino-7-oxononanoate aminotransferase: OG417_01830.
(4) 7,8-Diaminononanoate => Dethiobiotin. ATP + 7,8-Diaminononanoate + CO2 <=> ADP + Orthophosphate + Dethiobiotin (R03182, EC 6.3.3.3). Catalysed by dethiobiotin synthetase: bioD (OG417_14745).
(5) Dethiobiotin => Biotin. Dethiobiotin + Sulfur donor + 2 S-Adenosyl-L-methionine + 2 e- + 2 H+ <=> Biotin + 2 L-Methionine + 2 5'-Deoxyadenosine (R01078, EC 2.8.1.6). Catalysed by biotin synthase: bioB (OG417_14740), bioB (OG417_18695), OG417_42695.

## Further reactions
Malonyl-[acp] methyl ester => 3-Ketoglutaryl-[acp] methyl ester. Malonyl-[acp] methyl ester + Malonyl-[acyl-carrier protein] <=> 3-Ketoglutaryl-[acp] methyl ester + CO2 + Acyl-carrier protein (R10115, EC 2.3.1.179). Catalysed by 3-oxoacyl-[acyl-carrier-protein] synthase II: fabF (OG417_08365), fabF (OG417_40735).
3-Ketoglutaryl-[acp] methyl ester => 3-Hydroxyglutaryl-[acp] methyl ester. 3-Ketoglutaryl-[acp] methyl ester + NADPH + H+ <=> 3-Hydroxyglutaryl-[acp] methyl ester + NADP+ (R10116, EC 1.1.1.100). Catalysed by 3-oxoacyl-[acyl-carrier protein] reductase: OG417_01080, OG417_09185, OG417_11285, OG417_12925, OG417_16170, OG417_17060, fabG (OG417_28150), OG417_30445, OG417_31710, OG417_31975, OG417_33145, OG417_33730, OG417_33760, OG417_39740, OG417_44455, OG417_45625, OG417_51865.
Glutaryl-[acp] methyl ester => 3-Ketopimeloyl-[acp] methyl ester. Glutaryl-[acp] methyl ester + Malonyl-[acyl-carrier protein] <=> 3-Ketopimeloyl-[acp] methyl ester + CO2 + Acyl-carrier protein (R10119, EC 2.3.1.179). Catalysed by 3-oxoacyl-[acyl-carrier-protein] synthase II: fabF.
3-Ketopimeloyl-[acp] methyl ester => 3-Hydroxypimeloyl-[acp] methyl ester. 3-Ketopimeloyl-[acp] methyl ester + NADPH + H+ <=> 3-Hydroxypimeloyl-[acp] methyl ester + NADP+ (R10120, EC 1.1.1.100). Catalysed by 3-oxoacyl-[acyl-carrier protein] reductase: OG417_01080, OG417_09185, OG417_11285, OG417_12925, OG417_16170, OG417_17060, fabG, OG417_30445, OG417_31710, OG417_31975, OG417_33145, OG417_33730, OG417_33760, OG417_39740, OG417_44455, OG417_45625, OG417_51865.
8-Amino-7-(carboxyamino)nonanoate => Dethiobiotin. 8-Amino-7-(carboxyamino)nonanoate + ATP <=> Dethiobiotin + ADP + Orthophosphate (R12934, EC 6.3.3.3). Catalysed by dethiobiotin synthetase: bioD.
Biotin => Biotinyl-5'-AMP. ATP + Biotin <=> Diphosphate + Biotinyl-5'-AMP (R01074, EC 6.3.4.15). Catalysed by BirA family transcriptional regulator, biotin operon repressor / biotin---[acetyl-CoA-carboxylase] ligase: OG417_06645.
Biotinyl-5'-AMP => Holo-[carboxylase]. Biotinyl-5'-AMP + Apo-[carboxylase] <=> AMP + Holo-[carboxylase] (R05145, EC 6.3.4.15). Catalysed by BirA family transcriptional regulator, biotin operon repressor / biotin---[acetyl-CoA-carboxylase] ligase: OG417_06645.

## Modules complete in this genome
Biotin biosynthesis, pimeloyl-ACP/CoA => biotin (M00123)
